GMP biosynthesis in Flammeovirga agarivorans

Class: Purine metabolism. Proteins placed by automatic annotation (unreviewed entries).

Sub-pathway: GMP from XMP (L-Gln route)
Step 1 of 1: GMP synthase (glutamine-hydrolyzing) (EC 6.3.5.2). Genes: guaA (HGP29_25915, A0A7X8XZ19)
  XMP + L-glutamine + ATP + H2O = GMP + L-glutamate + AMP + diphosphate + 2 H(+) [RHEA:11680]
